Organism: Paenibacillus sacheonensis. Proteins placed by automatic annotation (unreviewed entries).

Sub-pathway: GMP from XMP (L-Gln route)
Step 1 of 1: GMP synthase (glutamine-hydrolyzing) (EC 6.3.5.2). Genes: guaA (GT003_28470, A0A7X4YUN4)
  XMP + L-glutamine + ATP + H2O = GMP + L-glutamate + AMP + diphosphate + 2 H(+) [RHEA:11680]

Pathway: GMP biosynthesis (purine metabolism) in Paenibacillus sacheonensis.
